Organism: Triticum dicoccoides
Source: MapMan bin assignment (PLAZA 5.0)

Genes assigned to this bin (1):
- LOC119277091 (isopentenyl phosphate kinase-like)

MapMan bin: Secondary metabolism > terpenoids > terpene biosynthesis > isopentenyl phosphate kinase
Identifier: 9.1.4.1
Parent bin: Secondary metabolism > terpenoids > terpene biosynthesis
